A KEGG organism pathway
Organism: Catenibacterium mitsuokai (Prokaryotes > Bacteria > other Bacillota > Catenibacterium)
Genes are placed on KEGG's reference pathway by orthology. The organism may not use every step.

Reactions:
- 1-Hydroxymethylnaphthalene => 1-Naphthaldehyde. 1-Hydroxymethylnaphthalene + NAD+ <=> 1-Naphthaldehyde + NADH + H+ (R06917, EC 1.1.1.1). Catalysed by acetaldehyde dehydrogenase / alcohol dehydrogenase: adhE (NQ499_02950).
- (2-Naphthyl)methanol => 2-Naphthaldehyde. (2-Naphthyl)methanol + NAD+ <=> 2-Naphthaldehyde + NADH + H+ (R06927, EC 1.1.1.1). Catalysed by acetaldehyde dehydrogenase / alcohol dehydrogenase: adhE.

Name of this pathway: Naphthalene degradation - Catenibacterium mitsuokai
KEGG pathway cmit00626
Class: Metabolism > Xenobiotics biodegradation and metabolism
